One subsystem of phaeogem Aureococcus anophagefferens, a genome-scale metabolic model of Aureococcus anophagefferens: 3 reactions and 6 genes.

- L-aspartate 4-semialdehyde + phosphate + NADP+ <-> L-aspartyl-4-phosphate + NADPH + H+ in the cytosol. L-Aspartate-4-semialdehyde:NADP+ oxidoreductase (phosphorylating), encoded by (EGB05362) or (EGB06105).
- L-aspartate + ATP -> L-aspartyl-4-phosphate + ADP in the cytosol. ATP:L-aspartate 4-phosphotransferase, encoded by (EGB10467) or (EGB05115) or (EGB08471).
- H+ + L-aspartate 4-semialdehyde + NAD(P)H -> L-homoserine + NAD(P)+ in the cytosol. L-Homoserine:NAD+ oxidoreductase, encoded by (EGB08373) or (EGB05115) or (EGB08471).

Genes: EGB05362, EGB06105, EGB10467, EGB05115, EGB08471, EGB08373

Subsystem: L-homoserine biosynthesis